A KEGG organism pathway
Organism: Ponticoccus alexandrii (Prokaryotes > Bacteria > Alphaproteobacteria > Ponticoccus)
Projected from a reference pathway through KEGG orthologs, so not all of it need apply to this organism.

Reaction sequence 1:
1) D-Fructose 6-phosphate <=> D-Mannose 6-phosphate. D-Mannose 6-phosphate <=> D-Fructose 6-phosphate (R00772, EC 5.3.1.8). Catalysed by mannose-1-phosphate guanylyltransferase / mannose-6-phosphate isomerase: GQA70_19690.
2) D-Mannose 6-phosphate <=> D-Mannose 1-phosphate (R01818, EC 5.4.2.8). Catalysed by phosphomannomutase: GQA70_18425.
3) D-Mannose 1-phosphate => GDP-mannose. GTP + D-Mannose 1-phosphate <=> Diphosphate + GDP-mannose (R00885, EC 2.7.7.13). Catalysed by mannose-1-phosphate guanylyltransferase / mannose-6-phosphate isomerase: GQA70_19690.

Further reactions:
  D-Fructose => D-Fructose 6-phosphate. ATP + D-Fructose <=> ADP + D-Fructose 6-phosphate (R00760, EC 2.7.1.4). Catalysed by fructokinase: GQA70_17760.
  D-Fructose 6-phosphate => D-Fructose 1,6-bisphosphate. ATP + D-Fructose 6-phosphate <=> ADP + D-Fructose 1,6-bisphosphate (R00756, EC 2.7.1.11). Catalysed by 6-phosphofructokinase 2: GQA70_19065.
  D-Fructose 1,6-bisphosphate => D-Fructose 6-phosphate. D-Fructose 1,6-bisphosphate + H2O <=> D-Fructose 6-phosphate + Orthophosphate (R00762, EC 3.1.3.11). Catalysed by fructose-1,6-bisphosphatase I: GQA70_00760; fructose-1,6-bisphosphatase II / sedoheptulose-1,7-bisphosphatase: glpX (GQA70_05695).
  D-Fructose 1,6-bisphosphate <=> D-Glyceraldehyde 3-phosphate. D-Fructose 1,6-bisphosphate <=> Glycerone phosphate + D-Glyceraldehyde 3-phosphate (R01068, EC 4.1.2.13). Catalysed by fructose-bisphosphate aldolase, class I: GQA70_10660; fructose-bisphosphate aldolase, class II: GQA70_00755.
  D-Glyceraldehyde 3-phosphate <=> Glycerone phosphate (R01015, EC 5.3.1.1). Catalysed by triosephosphate isomerase (TIM): GQA70_11965.
  D-Fructose 1-phosphate <=> Glycerone phosphate + D-Glyceraldehyde (R02568, EC 4.1.2.13). Catalysed by fructose-bisphosphate aldolase, class I: GQA70_10660; fructose-bisphosphate aldolase, class II: GQA70_00755.
  D-Mannose => D-Mannose 6-phosphate. Protein N(pi)-phospho-L-histidine + D-Mannose <=> Protein histidine + D-Mannose 6-phosphate (R02630, EC 2.7.1.191). Catalysed by mannose PTS system EIIA component: GQA70_01845.
  2-(alpha-D-Mannosyl)-3-phosphoglycerate => 2-O-(alpha-D-Mannosyl)-D-glycerate. 2-(alpha-D-Mannosyl)-3-phosphoglycerate + H2O <=> 2-O-(alpha-D-Mannosyl)-D-glycerate + Orthophosphate (R05790, EC 3.1.3.70). Catalysed by mannosyl-3-phosphoglycerate phosphatase: GQA70_15005.
  2-Dehydro-3-deoxy-L-rhamnonate => 2,4-Diketo-3-deoxy-L-fuconate. 2-Dehydro-3-deoxy-L-rhamnonate + NAD+ <=> 2,4-Diketo-3-deoxy-L-fuconate + NADH + H+ (R11339, EC 1.1.1.401). Catalysed by 2-dehydro-3-deoxy-L-rhamnonate dehydrogenase (NAD+): GQA70_22770, GQA70_22835.
  D-Allose 6-phosphate <=> D-Allulose 6-phosphate (R09030, EC 5.3.1.6). Catalysed by ribose 5-phosphate isomerase B: GQA70_23065.
  L-Fucose => L-Fucono-1,5-lactone. L-Fucose + NAD+ <=> L-Fucono-1,5-lactone + NADH + H+ (R08926, EC 1.1.1.122). Catalysed by D-threo-aldose 1-dehydrogenase: GQA70_05300.
  2-Dehydro-3-deoxy-L-fuconate => 2,4-Diketo-3-deoxy-L-fuconate. 2-Dehydro-3-deoxy-L-fuconate + NAD+ <=> 2,4-Diketo-3-deoxy-L-fuconate + NADH + H+ (R10690, EC 1.1.1.434). Catalysed by 2-dehydro-3-deoxy-L-fuconate 4-dehydrogenase: GQA70_18290, GQA70_21915.
  Mannitol <=> D-Fructose. Mannitol + NAD+ <=> D-Fructose + NADH + H+ (R00868, EC 1.1.1.67). Catalysed by mannitol 2-dehydrogenase: GQA70_11515.

The pathway described above: Fructose and mannose metabolism - Ponticoccus alexandrii
KEGG pathway palx00051
Class: Metabolism > Carbohydrate metabolism

Modules complete in this genome:
  GDP-Man biosynthesis, Fru-6P => GDP-Man (M01000)
